# Planctomycetaceae bacterium SH139

Carbohydrate-active enzymes of this genome, by CAZy family (locus or protein name [GenBank protein]).
Taxonomy ID: 3454463
Lineage: cellular organisms; Bacteria; Pseudomonadati; PVC group; Planctomycetota; Planctomycetia; Pirellulales; Pirellulaceae; Kothea
Glycoside Hydrolases (GH) in 30 proteins; GlycosylTransferases (GT) in 78 proteins; Polysaccharide Lyases (PL) in 2 proteins; Carbohydrate Esterases (CE) in 8 proteins; Carbohydrate-Binding Modules (CBM) in 20 proteins

GH2 (1): SH139x_003777 [XZE52095.1]
GH5 (1): SH139x_000987 [XZE55001.1]
GH10 (1): SH139x_001216 [XZE55215.1]
GH13 (2): SH139x_005800 [XZE54018.1]; SH139x_003226 [XZE51569.1]
GH30 (1): SH139x_002337 [XZE56240.1]
GH32 (1): SH139x_003233 [XZE51576.1]
GH33 (2): SH139x_002912 [XZE56780.1]; SH139x_004053 [XZE52360.1]
GH36 (1): SH139x_002285 [XZE56189.1]
GH43+CBM66 (1): SH139x_001005 [XZE55019.1]
GH57 (1): SH139x_005615 [XZE53843.1]
GH77 (1): SH139x_002497 (MalQ) [XZE56386.1]
GH81 (1): SH139x_004298 [XZE52596.1]
GH123 (1): SH139x_003872 [XZE52189.1]
GH130 (3): SH139x_002445 [XZE56341.1]; SH139x_002447 [XZE56343.1]; SH139x_001051 [XZE55060.1]
GH142 (1): SH139x_004486 [XZE52781.1]
GH165 (1): SH139x_003610 [XZE51941.1]
GH171 (1): SH139x_003361 [XZE51699.1]
GH177 (3): SH139x_002500 [XZE56389.1]; SH139x_005054 [XZE53318.1]; SH139x_004222 [XZE52523.1]
GHnc (1): SH139x_005538 [XZE53770.1]
GT1 (2): SH139x_003580 [XZE51913.1]; SH139x_004774 [XZE53058.1]
GT2 (17): SH139x_001527 [XZE55515.1]; SH139x_005540 [XZE53772.1]; SH139x_003079 [XZE51428.1]; SH139x_000077 [XZE54128.1]; SH139x_001181 [XZE55181.1]; SH139x_000195 [XZE56959.1]; SH139x_003763 [XZE52081.1]; SH139x_005735 [XZE56947.1]; SH139x_003081 [XZE51430.1]; SH139x_003071 [XZE51420.1]; SH139x_001546 [XZE56837.1]; SH139x_001393 [XZE55384.1]; SH139x_004561 [XZE52854.1]; SH139x_000192 [XZE54238.1]; SH139x_005772 [XZE53991.1]; SH139x_003898 [XZE52214.1]; SH139x_000202 [XZE54247.1]
GT4 (34): SH139x_000444 [XZE54477.1]; SH139x_001534 [XZE55522.1]; SH139x_003072 [XZE51421.1]; SH139x_005527 [XZE53760.1]; SH139x_001496 [XZE55484.1]; SH139x_000970 [XZE54984.1]; SH139x_000737 [XZE54759.1]; SH139x_001489 [XZE55477.1]; SH139x_004933 [XZE53203.1]; SH139x_000965 [XZE54979.1]; SH139x_000445 [XZE54478.1]; SH139x_003464 [XZE51798.1]; SH139x_000187 [XZE54233.1]; SH139x_003578 [XZE51911.1]; SH139x_001484 [XZE55472.1]; SH139x_003826 [XZE52144.1]; SH139x_001499 [XZE55487.1]; SH139x_001536 [XZE55524.1]; SH139x_003697 [XZE52023.1]; SH139x_004187 [XZE52492.1]; SH139x_004772 [XZE53056.1]; SH139x_001482 [XZE55470.1]; SH139x_003579 [XZE51912.1]; SH139x_001297 [XZE55294.1]; SH139x_000190 [XZE54236.1]; SH139x_002446 [XZE56342.1]; SH139x_001719 [XZE55696.1]; SH139x_000178 [XZE54224.1]; SH139x_003788 [XZE52106.1]; SH139x_001485 [XZE55473.1]; SH139x_002976 [XZE51330.1]; SH139x_001533 [XZE55521.1]; SH139x_000209 [XZE54253.1]; SH139x_001718 [XZE55695.1]
GT5 (1): SH139x_005612 (GlgA) [XZE53840.1]
GT12 (7): SH139x_002248 [XZE56165.1]; SH139x_002267 [XZE56173.1]; SH139x_002247 [XZE56164.1]; SH139x_002265 [XZE56171.1]; SH139x_001859 [XZE55832.1]; SH139x_002077 [XZE56023.1]; SH139x_001860 [XZE55833.1]
GT19 (1): SH139x_000255 [XZE54298.1]
GT25 (1): SH139x_001858 [XZE55831.1]
GT26 (1): SH139x_003970 [XZE52280.1]
GT30 (1): SH139x_005060 [XZE53324.1]
GT35 (1): SH139x_005523 (GlgP) (fragment) [XZE53756.1]
GT71 (4): SH139x_002165 [XZE56089.1]; SH139x_002732 [XZE56610.1]; SH139x_002763 [XZE56640.1]; SH139x_001949 [XZE55900.1]
GT81 (1): SH139x_003227 [XZE51570.1]
GT105 (1): SH139x_003082 [XZE51431.1]
GTnc (6): SH139x_000179 [XZE54225.1]; SH139x_001532 [XZE55520.1]; SH139x_003698 [XZE52024.1]; SH139x_002302 [XZE56206.1]; SH139x_000968 [XZE54982.1]; SH139x_002304 [XZE56208.1]
PL7 (1): SH139x_002678 [XZE56558.1]
PL10 (1): SH139x_004925 [XZE53196.1]
CE9 (2): SH139x_000905 (fragment) [XZE54923.1]; SH139x_003741 [XZE52059.1]
CE11 (1): SH139x_001685 (LpxC) [XZE55664.1]
CE14 (1): SH139x_004856 (Bshb1) [XZE56915.1]
CE15 (1): SH139x_005794 [XZE54012.1]
CE19 (1): SH139x_004071 [XZE52378.1]
CE20 (2): SH139x_000934 [XZE54950.1]; SH139x_002594 [XZE56478.1]
CBM6 (2): SH139x_004150 [XZE52457.1]; SH139x_003550 [XZE51884.1]
CBM32 (1): SH139x_001650 [XZE55630.1]
CBM38 (1): SH139x_004637 [XZE52930.1]
CBM38+GH32 (1): SH139x_003229 [XZE51572.1]
CBM47 (1): SH139x_005042 [XZE53306.1]
CBM48+GH13 (4): SH139x_002588 [XZE56869.1]; SH139x_005691 [XZE53918.1]; SH139x_004372 (GlgX) [XZE52670.1]; SH139x_003284 (GlgB) [XZE51625.1]
CBM51 (4): SH139x_002990 [XZE51342.1]; SH139x_001099 [XZE55104.1]; SH139x_002935 [XZE56801.1]; SH139x_004631 [XZE52924.1]
CBM67 (3): SH139x_003563 [XZE51897.1]; SH139x_000011 [XZE54064.1]; SH139x_005833 [XZE54047.1]
CBMnc (2): SH139x_003377 [XZE51715.1]; SH139x_001028 [XZE55041.1]